# Biosynthesis of various other secondary metabolites - Streptantibioticus cattleyicolor NRRL 8057 = DSM 46488
KEGG pathway scy00997
Organism: Streptantibioticus cattleyicolor NRRL 8057 = DSM 46488 (Prokaryotes > Bacteria > Actinomycetota > Streptantibioticus)
Genes are placed on KEGG's reference pathway by orthology. The organism may not use every step.
Class: Metabolism > Biosynthesis of other secondary metabolites

Ethynylserine biosynthesis, lysine => ethynylserine (module M00906, complete in this genome)
1) L-Lysine => 4-Chloro-L-lysine. L-Lysine + 2-Oxoglutarate + Oxygen + Cl- + H+ <=> 4-Chloro-L-lysine + Succinate + CO2 + H2O (R12407, EC 1.14.20.-). Catalysed by L-lysine 4-chlorinase: SCATT_p06880.
2) 4-Chloro-L-lysine => 2-Amino-4-chloro-4-pentenoic acid. 4-Chloro-L-lysine + Reduced acceptor + Oxygen <=> 2-Amino-4-chloro-4-pentenoic acid + Acceptor + Formaldehyde + Ammonia + H2O (R12408, EC 1.14.99.-). Catalysed by 4-chloro-allylglycine synthase: SCATT_p06890.
3) 2-Amino-4-chloro-4-pentenoic acid => L-Propargylglycine. 2-Amino-4-chloro-4-pentenoic acid <=> L-Propargylglycine + Cl- + H+ (R12409, EC 4.5.1.-). Catalysed by L-2-amino-4-chloropent-4-enoate dechlorinase/desaturase: SCATT_p06900.
4) L-Propargylglycine => gamma-L-Glutamyl-L-propargylglycine. L-Propargylglycine + L-Glutamate <=> gamma-L-Glutamyl-L-propargylglycine (R12410, EC 6.3.2.-). Catalysed by L-propargylglycine--L-glutamate ligase: SCATT_p06910.
5) gamma-L-Glutamyl-L-propargylglycine => L-gamma-Glutamyl-(3R)-L-beta-ethynylserine. gamma-L-Glutamyl-L-propargylglycine + 2-Oxoglutarate + Oxygen <=> L-gamma-Glutamyl-(3R)-L-beta-ethynylserine + Succinate + CO2 (R12411, EC 1.14.11.-). Catalysed by L-gamma-glutamyl-L-propargylglycine hydroxylase: SCATT_p06870.
6) L-gamma-Glutamyl-(3R)-L-beta-ethynylserine => L-beta-Ethynylserine. Reaction R12412. No gene is listed for this step.

Further reactions
- Dimethylallyl diphosphate + Isopentenyl diphosphate <=> Diphosphate + Geranyl diphosphate (R01658, EC 2.5.1.1). Catalysed by geranylgeranyl diphosphate synthase, type I: SCATT_04750, SCATT_49370, SCATT_50080, SCATT_51030, SCATT_56750.
- Geranyl diphosphate + Isopentenyl diphosphate <=> Diphosphate + trans,trans-Farnesyl diphosphate (R02003, EC 2.5.1.10). Catalysed by geranylgeranyl diphosphate synthase, type I: SCATT_04750, SCATT_49370, SCATT_50080, SCATT_51030, SCATT_56750.
- trans,trans-Farnesyl diphosphate + Isopentenyl diphosphate <=> Diphosphate + Geranylgeranyl diphosphate (R02061, EC 2.5.1.29). Catalysed by geranylgeranyl diphosphate synthase, type I: SCATT_04750, SCATT_49370, SCATT_50080, SCATT_51030, SCATT_56750.
- O-Phospho-L-serine => N-[(2S)-2-Amino-2-carboxyethyl]-L-glutamate. O-Phospho-L-serine + L-Glutamate <=> N-[(2S)-2-Amino-2-carboxyethyl]-L-glutamate + Orthophosphate (R11705, EC 2.5.1.140). Catalysed by N-(2-amino-2-carboxyethyl)-L-glutamate synthase: SCATT_26750.

Compounds on the reference map, across all species
Pyruvate; Acetyl-CoA; L-Glutamate; 2-Oxoglutarate; Oxaloacetate; L-Alanine; L-Lysine; L-Aspartate; L-Serine; L-Ornithine; L-Tryptophan; L-Phenylalanine; L-Tyrosine; Malonyl-CoA; D-Fructose 6-phosphate; Anthranilate; Isopentenyl diphosphate; 3-Phospho-D-glycerate; Chorismate; D-Erythrose 4-phosphate; Geranylgeranyl diphosphate; L-Aspartate 4-semialdehyde; trans,trans-Farnesyl diphosphate; D-Ornithine; O-Phospho-L-serine; N6-Hydroxy-L-lysine; L-2,3-Diaminopropanoate; N6-Acetyl-N6-hydroxy-L-lysine; 2-Amino-4-chloro-4-pentenoic acid; Aerobactin; 3-Amino-4-hydroxybenzoate; N2-Citryl-N6-acetyl-N6-hydroxy-L-lysine; 2-Amino-4,5-dihydroxy-6-oxo-7-(phosphooxy)heptanoate; Grixazone B; Cyclooctat-9-en-7-ol; Dihydromonacolin L acid; 3alpha-Hydroxy-3,5-dihydromonacolin L acid; Monacolin L acid; Monacolin J acid; Dihydromonacolin L-[acyl-carrier protein]; (S)-2-Methylbutanoyl-[acp]; Lovastatin acid; N-[(2S)-2-Amino-2-carboxyethyl]-L-glutamate; (2S)-3-(4-Hydroxyphenyl)-2-isocyanopropanoate; (2E)-3-(4-Hydroxyphenyl)-2-isocyanoprop-2-enoate; Cyclooctat-9-ene-5,7-diol; Cyclooctatin; 2-[(L-Alanin-3-ylcarbamoyl)methyl]-2-hydroxybutanedioate; 2-[(2-Aminoethylcarbamoyl)methyl]-2-hydroxybutanedioate; 2-[(L-Alanin-3-ylcarbamoyl)methyl]-3-(2-aminoethylcarbamoyl)-2-hydroxypropanoate; Staphyloferrin B; N5-Citryl-D-ornithine; Staphyloferrin A; 4-Chloro-L-lysine; L-Propargylglycine; gamma-L-Glutamyl-L-propargylglycine; L-gamma-Glutamyl-(3R)-L-beta-ethynylserine; L-beta-Ethynylserine; Cyclo(L-Trp-L-Phe); N-Methyl-cyclo(L-Trp-L-Phe); (-)-Ditryptophenaline; Fumiquinazoline F; Fumiquinazoline F-indoline-2',3'-diol; Fumiquinazoline A; Fumiquinazoline C; Fumiquinazoline D; Paerucumarin

Modules complete in this genome
- Ethynylserine biosynthesis, lysine => ethynylserine (M00906)

Related pathways
- Glycolysis / Gluconeogenesis; Citrate cycle (TCA cycle); Alanine, aspartate and glutamate metabolism; Glycine, serine and threonine metabolism; Phenylalanine, tyrosine and tryptophan biosynthesis; Terpenoid backbone biosynthesis
